L-proline degradation into L-glutamate in Bilophila wadsworthia 3_1_6

Class: Amino-acid degradation. Proteins placed by automatic annotation (unreviewed entries).

Sub-pathway: L-glutamate from L-proline
Step 2 of 2: L-glutamate gamma-semialdehyde dehydrogenase (EC 1.2.1.88). Genes: HMPREF0179_00416 (E5Y2K5)
  L-glutamate 5-semialdehyde + NAD(+) + H2O = L-glutamate + NADH + 2 H(+) [RHEA:30235]
